CTP biosynthesis via de novo pathway in Xanthomonas theicola

Class: Pyrimidine metabolism. Proteins placed by automatic annotation (unreviewed entries).

Sub-pathway: UDP from UMP (UMPK route)
Step 1 of 1: UMP kinase (EC 2.7.4.22). Genes: pyrH (XthCFBP4691_00345, A0A2S6ZM55)
  UMP + ATP = UDP + ADP [RHEA:24400]

Sub-pathway: CTP from UDP
Step 2 of 2: CTP synthase (glutamine hydrolyzing) (EC 6.3.4.2). Genes: pyrG (XthCFBP4691_14290, A0A2S6ZCY4)
  UTP + L-glutamine + ATP + H2O = CTP + L-glutamate + ADP + phosphate + 2 H(+) [RHEA:26426]
  UTP + NH4(+) + ATP = CTP + ADP + phosphate + 2 H(+) [RHEA:16597]
  L-glutamine + H2O = L-glutamate + NH4(+) [RHEA:15889]
